Organism: Burkholderia thailandensis E264. Proteins placed by automatic annotation (unreviewed entries).

Sub-pathway: FMN from riboflavin (ATP route)
Step 1 of 1: riboflavin kinase (EC 2.7.1.26); FAD synthase (EC 2.7.7.2). Genes: ribF (BTH_I0771, Q2T0H2)
  riboflavin + ATP = FMN + ADP + H(+) [RHEA:14357]
  FMN + ATP + H(+) = FAD + diphosphate [RHEA:17237]

Pathway: FMN biosynthesis (cofactor biosynthesis) in Burkholderia thailandensis E264.
